Organism: Sulfitobacter alexandrii. Proteins placed by automatic annotation (unreviewed entries).

Sub-pathway: UMP from uracil
Step 1 of 1: uracil phosphoribosyltransferase (EC 2.4.2.9). Genes: upp (BOO69_04270, A0A1J0WLV7)
  UMP + diphosphate = 5-phospho-alpha-D-ribose 1-diphosphate + uracil [RHEA:13017]

Pathway: UMP biosynthesis via salvage pathway (pyrimidine metabolism) in Sulfitobacter alexandrii.
